CTP biosynthesis via de novo pathway in Gossypium raimondii

Class: Pyrimidine metabolism. Proteins placed by automatic annotation (unreviewed entries).

Sub-pathway: CTP from UDP
Step 2 of 2: CTP synthase (glutamine hydrolyzing) (EC 6.3.4.2). Genes: B456_004G050800 (A0A0D2MU35), B456_007G124600 (A0A0D2P7V6), B456_008G052400 (A0A0D2PP84), B456_002G110800 (A0A0D2QB61), B456_013G146900 (A0A0D2VFH7)
  UTP + L-glutamine + ATP + H2O = CTP + L-glutamate + ADP + phosphate + 2 H(+) [RHEA:26426]

Not placed at a step:
Other members. Genes: B456_007G371500 (A0A0D2PKC8), B456_003G065700 (A0A0D2QP44)
